Mrgpra1
Organism: Mus musculus (translated from human by orthology)
Identifier: G3UW97

Regulation collected from pathway and interaction resources:
1. Adm (Pro-adrenomedullin) activates Mrgpra1 [Fantom5, Guide2Pharma, HINT, HPMR, ICELLNET, Ramilowski2015, Wang, connectomeDB2020, iTALK, scConnect; PMID 15823563, 16111673, 34789875, 16]
2. Cort (Cortistatin) activates Mrgpra1 [CellTalkDB, Fantom5, HINT, HPMR, HPRD, Ramilowski2015, SIGNOR, Wang, connectomeDB2020, iTALK; PMID 12915402, 34789874, 34789875, 16111673]
3. Penk (Proenkephalin-A) activates Mrgpra1 [CellTalkDB, Fantom5, Guide2Pharma, HINT, Ramilowski2015, connectomeDB2020, iTALK, scConnect; PMID 11850634, 15163697, 23396314, 37591889]
4. Tac1 (Protachykinin-1) activates Mrgpra1 [HINT, scConnect; PMID 34789875, 25517090, 28288109]
5. Sst (Somatostatin) activates Mrgpra1 [scConnect; PMID 23396314]
6. Signalling regulators without a cited paper, each inhibits Mrgpra1: Adam17 [Wang]
7. Signalling regulators without a cited paper, each activates Mrgpra1: Arrb1, Ptk2b, Tgfb1 [Wang]
8. E2f4 (Transcription factor E2F4) regulates transcription of Mrgpra1 [HTRIdb; PMID 17531812]